Beta-ketoadipate pathway in Pseudogulbenkiania ferrooxidans 2002

Class: Aromatic compound metabolism. Proteins placed by automatic annotation (unreviewed entries).

Sub-pathway: 5-oxo-4,5-dihydro-2-furylacetate from catechol
Step 1 of 3: catechol 1,2-dioxygenase (EC 1.13.11.1). Genes: FuraDRAFT_1927 (B9Z3J2)
  catechol + O2 = cis,cis-muconate + 2 H(+) [RHEA:23852]
Step 3 of 3: muconolactone Delta-isomerase (EC 5.3.3.4). Genes: FuraDRAFT_1926 (B9Z3J1), FuraDRAFT_3660 (B9Z8H4)
  (S)-muconolactone = (4,5-dihydro-5-oxofuran-2-yl)-acetate [RHEA:12348]
